# Cell wall organisation > pectin > rhamnogalacturonan I > modification and degradation > beta-galactosidase (BGAL)

Organism: Actinidia chinensis
Source: MapMan bin assignment (PLAZA 5.0)

Genes assigned to this bin (16):
- Actinidia01928
- Actinidia03738
- Actinidia07129
- Actinidia09033
- Actinidia19227
- Actinidia20046
- Actinidia20509
- Actinidia21303
- Actinidia21756
- Actinidia22508
- Actinidia23587
- Actinidia26106
- Actinidia29900
- Actinidia32144
- Actinidia35852
- Actinidia39719

Identifier: 21.3.2.2.3
Parent bin: Cell wall organisation > pectin > rhamnogalacturonan I > modification and degradation
